Organism: Grosmannia clavigera kw1407. Proteins placed by automatic annotation (unreviewed entries).

Sub-pathway: dUMP from dCTP (dUTP route)
Step 2 of 2: dUTP diphosphatase (EC 3.6.1.23). Genes: CMQ_5834 (F0XIL7)
  dUTP + H2O = dUMP + diphosphate + H(+) [RHEA:10248]

Pathway: dUMP biosynthesis (pyrimidine metabolism) in Grosmannia clavigera kw1407.
